A KEGG organism pathway
Organism: Talaromyces marneffei (Eukaryotes > Fungi > Ascomycetes > Eurotiomycetes)
Derived from the reference map by orthology, which does not show that the pathway is active here.

## Genes
* EYB26_004721: uncharacterized protein [K01207; EC 3.2.1.52]
* EYB26_000183: uncharacterized protein [K01207; EC 3.2.1.52]

The pathway described above: beta-Lactam resistance - Talaromyces marneffei
KEGG pathway tmf01501
Class: Human Diseases > Drug resistance: antimicrobial
